MapMan bin: RNA processing > RNA modification > tRNA methylation > tRNA guanosine-methyltransferase (TRM10)
Species: Marchantia polymorpha
Database: MapMan bin assignment (PLAZA 5.0)
Identifier: 16.5.7.11
Parent bin: RNA processing > RNA modification > tRNA methylation

Genes assigned to this bin (1):
- Mapoly0011s0174
